Organism: Massilia eurypsychrophila. Proteins placed by automatic annotation (unreviewed entries).

Sub-pathway: sn-glycerol 3-phosphate from glycerol
Step 1 of 1: glycerol kinase (EC 2.7.1.30). Genes: glpK (CR105_09075, A0A2G8TGY7), glpK (CR105_09235, A0A2G8TH07)
  glycerol + ATP = sn-glycerol 3-phosphate + ADP + H(+) [RHEA:21644]

Pathway: glycerol degradation via glycerol kinase pathway (polyol metabolism) in Massilia eurypsychrophila.
